Jcr4S01431.30 targets (part 2 of 2)
Jatropha curcas, PlantRegMap

Method: promoter scan with the factor's binding motif, no further support

Genes with the motif in their promoter, continued:
Jcr4S25753.10, Jcr4S04437.20, Jcr4S27921.10, Jcr4U29927.10, Jcr4S00543.40, Jcr4S04810.20, Jcr4S05989.50, Jcr4S04776.10, Jcr4S00102.100, Jcr4S07600.10, Jcr4S07170.30, Jcr4S07148.20, Jcr4U29121.10, Jcr4S15458.10, Jcr4S02244.10, Jcr4S07241.10, Jcr4S01431.40, Jcr4S10637.10, Jcr4S01886.60, Jcr4S00082.20, Jcr4S00781.40, Jcr4S00861.20, Jcr4S28077.10, Jcr4S04273.20, Jcr4S07981.40,
Jcr4S13581.30, Jcr4S01310.70, Jcr4S06491.20, Jcr4S21042.10, Jcr4S01431.30, Jcr4S08998.20, Jcr4S00143.30, Jcr4S09733.10, Jcr4S02637.20, Jcr4S07225.30, Jcr4S13063.30, Jcr4S08252.30, Jcr4S03396.40, Jcr4S06822.10, Jcr4S05524.10, Jcr4S00126.10, Jcr4S03882.20, Jcr4S00173.40, Jcr4S28608.10, Jcr4S00206.20, Jcr4S06194.10, Jcr4U37489.10, Jcr4S00948.50, Jcr4U34590.10, Jcr4S15232.20,
Jcr4U31565.10, Jcr4S19040.10, Jcr4S01086.80, Jcr4S00700.50, Jcr4S00739.30, Jcr4U30655.20, Jcr4S13893.10, Jcr4S20415.10, Jcr4S16151.20, Jcr4S12318.10, Jcr4S02070.20, Jcr4S14582.10, Jcr4S00328.160, Jcr4S03597.10, Jcr4U33564.10, Jcr4S24812.10, Jcr4S05068.10, Jcr4S03021.10, Jcr4S17038.10, Jcr4S01151.60, Jcr4S01624.50, Jcr4S12801.10, Jcr4S04358.10, Jcr4S02937.30, Jcr4U29207.10,
Jcr4S02822.20, Jcr4S08998.30, Jcr4S00785.110, Jcr4S02614.20, Jcr4S01337.30, Jcr4U29391.20, Jcr4S27965.20, Jcr4S01932.10, Jcr4S11461.20, Jcr4S01696.10, Jcr4S00197.130, Jcr4S26978.10, Jcr4S24338.20, Jcr4S13532.30, Jcr4S09352.60, Jcr4S07212.30, Jcr4S04450.10, Jcr4S00141.40, Jcr4S08234.10, Jcr4S01391.10, Jcr4S22575.10, Jcr4S04962.10, Jcr4S12122.10, Jcr4S03810.50, Jcr4S14188.10,
Jcr4S16099.30, Jcr4S01888.10, Jcr4U33334.10, Jcr4S12974.10, Jcr4S03116.10, Jcr4S00845.80, Jcr4S04243.40, Jcr4S26056.10, Jcr4S02315.20, Jcr4S06088.20, Jcr4S19371.10, Jcr4U34388.10, Jcr4S08370.20, Jcr4S00283.50, Jcr4U31048.10, Jcr4S01270.50, Jcr4S14330.10, Jcr4S19466.10, Jcr4S00031.10, Jcr4S00238.110, Jcr4S01105.10, Jcr4S00874.80, Jcr4S04839.10, Jcr4S00468.110, Jcr4S03323.10,
Jcr4S08218.30, Jcr4S13005.10, Jcr4S09414.10, Jcr4S16567.10, Jcr4S00243.20, Jcr4S13037.10, Jcr4S18671.20, Jcr4S06639.20, Jcr4S16202.10, Jcr4S00699.90, Jcr4S13850.30, Jcr4S04391.10, Jcr4S04297.30, Jcr4S05444.20, Jcr4S00092.80, Jcr4S00050.100, Jcr4S01164.60, Jcr4S02546.20, Jcr4U35770.10, Jcr4S22777.10, Jcr4U34724.10, Jcr4S13761.50, Jcr4S05481.40, Jcr4S20509.30, Jcr4S24171.30,
Jcr4S00008.420, Jcr4S13149.10, Jcr4S03204.10, Jcr4S26136.10, Jcr4S10077.10, Jcr4S02187.20, Jcr4S06713.10, Jcr4S07702.20, Jcr4S02861.40, Jcr4S20265.10, Jcr4S03735.10, Jcr4S03514.30, Jcr4S02539.80, Jcr4S20522.20, Jcr4S02867.50, Jcr4S18751.10, Jcr4S14939.20, Jcr4S01514.40, Jcr4S03719.40, Jcr4S19594.10, Jcr4S04973.20, Jcr4S25977.10, Jcr4S11434.20, Jcr4U30532.20, Jcr4U29348.10,
Jcr4S08406.10, Jcr4U34322.10, Jcr4S27794.20, Jcr4S00733.70, Jcr4S20231.20, Jcr4S00080.70, Jcr4S01752.120, Jcr4S02039.50, Jcr4S25999.10, Jcr4U30162.10, Jcr4S09266.10, Jcr4S21576.30, Jcr4S12983.20, Jcr4S20530.20, Jcr4S13142.10, Jcr4S01310.50, Jcr4U31046.10, Jcr4S14316.20, Jcr4S00655.110, Jcr4S00011.110, Jcr4S00356.40, Jcr4S24413.10, Jcr4U35575.10, Jcr4S01679.10, Jcr4S13234.20,
Jcr4S03182.20, Jcr4S00813.30, Jcr4S00003.60, Jcr4S20536.40, Jcr4S11668.10, Jcr4S03166.20, Jcr4S23583.10, Jcr4S08273.30, Jcr4S20733.10, Jcr4S10362.10, Jcr4S03357.10, Jcr4S07803.10, Jcr4S21358.30, Jcr4S00387.30, Jcr4S08955.10, Jcr4S00653.50, Jcr4S02302.70, Jcr4S28329.10, Jcr4S16743.10, Jcr4S06737.10, Jcr4S03557.50, Jcr4S01850.20, Jcr4S13098.20, Jcr4S11643.10, Jcr4S02971.30,
Jcr4S00578.20, Jcr4S01116.80, Jcr4S10216.20, Jcr4S03639.30, Jcr4S04496.10, Jcr4S00805.10, Jcr4S06153.10, Jcr4S04563.20, Jcr4S00734.20, Jcr4S10715.20, Jcr4S14475.20, Jcr4S28561.10, Jcr4S02510.30, Jcr4S03351.30, Jcr4S02673.10, Jcr4S11248.10, Jcr4S00982.30, Jcr4S00141.50, Jcr4S06315.50, Jcr4S12236.10, Jcr4S26482.10, Jcr4U32593.10, Jcr4S09801.10, Jcr4S01655.10, Jcr4S04933.30,
Jcr4S06352.10, Jcr4S12465.10, Jcr4S01997.60, Jcr4S00158.160, Jcr4S17443.10, Jcr4S01572.10, Jcr4S17537.20, Jcr4S20467.10, Jcr4S00862.40, Jcr4S27636.20, Jcr4S27660.10, Jcr4S20220.20, Jcr4S25951.20, Jcr4S00909.50, Jcr4S16897.20, Jcr4S01104.20, Jcr4S16746.10, Jcr4S26834.10, Jcr4S09873.50, Jcr4S00148.70, Jcr4S12750.20, Jcr4S26704.60, Jcr4S00545.10, Jcr4U32014.20, Jcr4S21137.10,
Jcr4U36467.10, Jcr4S11496.20, Jcr4S01660.20, Jcr4S01217.30, Jcr4S09782.20, Jcr4S07883.10, Jcr4S23525.10, Jcr4S01273.20, Jcr4S03824.50, Jcr4S01538.20, Jcr4U31087.10, Jcr4S03847.10, Jcr4U30887.10, Jcr4S00349.80, Jcr4S00269.50, Jcr4S05379.30, Jcr4S11366.10, Jcr4S21267.10, Jcr4S16739.30, Jcr4S13767.20, Jcr4S01445.50, Jcr4S08165.20, Jcr4S16594.10, Jcr4S15904.10, Jcr4S10519.50,
Jcr4S01180.70, Jcr4S25416.20, Jcr4U34317.10, Jcr4S07682.50, Jcr4S05160.30, Jcr4S09551.10, Jcr4S05510.10, Jcr4S03878.20, Jcr4S09528.20, Jcr4S00087.80, Jcr4S12232.20, Jcr4S05482.10, Jcr4S09175.20, Jcr4S03221.50, Jcr4S10815.10, Jcr4S06044.30, Jcr4S00328.30, Jcr4S02623.20, Jcr4S02247.20, Jcr4S14966.10, Jcr4S02379.10, Jcr4S06850.30, Jcr4S07876.10, Jcr4S09559.10, Jcr4S09303.10,
Jcr4S17499.20, Jcr4S26136.30, Jcr4S13567.30, Jcr4S05799.20, Jcr4S12756.10, Jcr4S00880.110, Jcr4S19965.10, Jcr4S05376.30, Jcr4S06680.10, Jcr4S00707.60, Jcr4S01717.10, Jcr4S06401.10, Jcr4S03841.30, Jcr4S01398.80, Jcr4S16387.20, Jcr4S11719.30, Jcr4U28802.10, Jcr4S04194.10, Jcr4S16375.10, Jcr4S02866.40, Jcr4S11201.20, Jcr4S01738.20, Jcr4S13454.10, Jcr4S19596.10, Jcr4S03304.20,
Jcr4S00651.110, Jcr4U35729.10, Jcr4S00829.20, Jcr4S00249.10, Jcr4S00202.190, Jcr4U34937.10, Jcr4S24174.10, Jcr4U32623.10, Jcr4U34669.10, Jcr4S01974.60, Jcr4S03283.30, Jcr4S01932.20, Jcr4S18884.10, Jcr4S00344.20, Jcr4S21462.30, Jcr4S03434.20, Jcr4S11205.10, Jcr4S11019.10, Jcr4U32805.10, Jcr4S00729.10, Jcr4S05004.20, Jcr4U30615.10, Jcr4S00378.100, Jcr4S05343.10, Jcr4S01447.40,
Jcr4S28157.10, Jcr4S00343.110, Jcr4S01431.60, Jcr4S02012.10, Jcr4S00679.140, Jcr4S03060.30, Jcr4S04739.40, Jcr4S20271.10, Jcr4S15496.20, Jcr4S24587.10, Jcr4S00466.120, Jcr4S14990.10, Jcr4S14859.20, Jcr4U29901.10, Jcr4S02169.40, Jcr4S20629.10, Jcr4S04398.50, Jcr4S04872.20, Jcr4S01927.30, Jcr4S06164.20, Jcr4S28018.10, Jcr4S00159.30, Jcr4S27420.10, Jcr4S11867.10, Jcr4S08037.20,
Jcr4S13793.30, Jcr4S00704.60, Jcr4S03914.20, Jcr4S06028.10, Jcr4S00091.80, Jcr4S20395.10, Jcr4S06447.10, Jcr4S12890.10, Jcr4S06979.20, Jcr4S01136.50, Jcr4S06127.20, Jcr4U34488.10, Jcr4S04617.30, Jcr4U32033.10, Jcr4S06990.40, Jcr4S13174.10, Jcr4S16085.10, Jcr4S04583.30, Jcr4S09308.20, Jcr4S00168.200, Jcr4S00387.180, Jcr4S19530.10, Jcr4S23054.20, Jcr4S00910.40, Jcr4S09396.10,
Jcr4S00066.200, Jcr4S00543.160, Jcr4S07480.20, Jcr4S04674.40, Jcr4S09487.10, Jcr4S05805.20, Jcr4S10773.10, Jcr4S17057.20, Jcr4S19702.10, Jcr4S06258.60, Jcr4S01237.100, Jcr4S20604.20, Jcr4S05377.20, Jcr4S01104.80, Jcr4S02543.10, Jcr4U33553.10, Jcr4S06025.30, Jcr4S20400.20, Jcr4S01773.30, Jcr4S02816.10, Jcr4S24385.10, Jcr4S06996.30, Jcr4S00898.60, Jcr4U30777.10, Jcr4S01283.30,
Jcr4S02140.80, Jcr4S00552.60, Jcr4S10036.10, Jcr4S03851.40, Jcr4S09686.50, Jcr4U31288.10, Jcr4S04787.10, Jcr4S06157.40, Jcr4S26768.10, Jcr4S00686.30, Jcr4S00719.40, Jcr4S06632.40, Jcr4S04191.10, Jcr4S03890.30, Jcr4S00613.50, Jcr4S03310.10, Jcr4S00502.100, Jcr4S26405.10, Jcr4S00534.40, Jcr4S00304.70, Jcr4S00209.80, Jcr4S05089.10, Jcr4U35790.10, Jcr4S03714.10, Jcr4S00776.20,
Jcr4S03476.30, Jcr4S18519.10, Jcr4S04719.10, Jcr4U29152.10, Jcr4S01288.40, Jcr4S26164.30, Jcr4S10755.10, Jcr4S07397.10, Jcr4S03953.10, Jcr4S28263.20, Jcr4S13573.20, Jcr4S01214.40, Jcr4S20288.10, Jcr4S01153.40, Jcr4S20337.10, Jcr4S02124.10, Jcr4S05717.10, Jcr4S09806.30, Jcr4S00259.120, Jcr4S08236.10, Jcr4S19733.10, Jcr4S02992.40, Jcr4S01568.40, Jcr4S11748.10, Jcr4U35621.10,
Jcr4S09110.10, Jcr4S00053.10, Jcr4S00003.280, Jcr4S14810.10, Jcr4S00137.100, Jcr4S08205.10, Jcr4S00778.60, Jcr4S09399.20, Jcr4S02089.30, Jcr4S01546.40, Jcr4S01610.10, Jcr4S01363.10, Jcr4S20280.10, Jcr4S03306.40, Jcr4S19928.10, Jcr4S00642.50, Jcr4S05036.40, Jcr4S00040.80, Jcr4S11449.10, Jcr4S00491.30, Jcr4S15788.10, Jcr4S17222.20, Jcr4S01671.10, Jcr4S09267.10, Jcr4S04240.30,
Jcr4S26134.10, Jcr4S11697.10, Jcr4S00092.20, Jcr4S00194.20, Jcr4S01731.20, Jcr4S11457.10, Jcr4S01797.60, Jcr4S00064.140, Jcr4U32128.20, Jcr4S03000.40, Jcr4S20134.30, Jcr4S11184.30, Jcr4S01431.20, Jcr4S00995.30, Jcr4S08059.10, Jcr4S05170.10, Jcr4S28039.30, Jcr4S09191.10, Jcr4S01070.40, Jcr4U33302.10, Jcr4S13283.10, Jcr4S08123.30, Jcr4S04303.20, Jcr4S02592.50, Jcr4S28333.10,
Jcr4S01181.50, Jcr4S26995.20, Jcr4S06817.10, Jcr4S07923.10, Jcr4S02637.10, Jcr4S01752.90, Jcr4S03171.20, Jcr4S03114.10, Jcr4S03640.10, Jcr4S03311.10, Jcr4S26364.10, Jcr4S25853.20, Jcr4S08370.10, Jcr4U29906.10, Jcr4S16980.20, Jcr4S01014.80, Jcr4S00990.20, Jcr4S20424.10, Jcr4S02104.10, Jcr4S00039.70, Jcr4S15532.10, Jcr4S12393.10, Jcr4S02025.20, Jcr4S20341.30, Jcr4S21567.30,
Jcr4S07344.10, Jcr4S13656.30, Jcr4S09301.10, Jcr4S09826.10, Jcr4S06073.40, Jcr4S00548.10, Jcr4S27373.20, Jcr4U36076.10, Jcr4S27235.10, Jcr4S14076.10, Jcr4S08728.10, Jcr4S15575.10, Jcr4S15884.10, Jcr4S12360.20, Jcr4S02313.30, Jcr4S20042.10, Jcr4S09397.40, Jcr4S07545.10, Jcr4S00593.140, Jcr4U28984.10, Jcr4S05503.10, Jcr4S16969.20, Jcr4S27295.10, Jcr4S05032.20, Jcr4S16026.20,
Jcr4S27030.10, Jcr4S05177.10, Jcr4S00083.10, Jcr4S06599.30, Jcr4S22448.10, Jcr4S28085.10, Jcr4S01222.40, Jcr4S25955.20, Jcr4S20893.10, Jcr4S16313.10, Jcr4S28385.10, Jcr4S01620.30, Jcr4S18400.10, Jcr4S26365.10, Jcr4S01567.30, Jcr4S08126.30, Jcr4U31355.20, Jcr4S20521.30, Jcr4S20097.10, Jcr4S00945.70, Jcr4S03363.50, Jcr4S14468.20, Jcr4S00114.100, Jcr4S00947.10, Jcr4U33836.10,
Jcr4S26159.10, Jcr4S16722.10, Jcr4S26590.20, Jcr4U34970.10, Jcr4S07134.10, Jcr4S01505.50, Jcr4S11591.40, Jcr4S05762.30, Jcr4S13722.10, Jcr4U30532.10, Jcr4S04487.10, Jcr4S00542.60, Jcr4S03520.30, Jcr4S09363.20, Jcr4S06161.20, Jcr4S25840.20, Jcr4S11719.20, Jcr4S16055.10, Jcr4S08354.20, Jcr4U29971.10, Jcr4S20098.30, Jcr4S00629.90, Jcr4S01164.50, Jcr4S00811.110, Jcr4U29249.10,
Jcr4U35802.10, Jcr4S13737.10, Jcr4U29224.10, Jcr4S12667.20, Jcr4S04757.20, Jcr4S11622.10, Jcr4U34936.20, Jcr4S07854.50, Jcr4S21687.10, Jcr4S08284.50, Jcr4S02092.30, Jcr4U29080.10, Jcr4S04448.10, Jcr4S00065.190, Jcr4S08408.10, Jcr4S04650.10, Jcr4S11050.30, Jcr4S00076.10, Jcr4S10549.10, Jcr4S02820.10, Jcr4S03738.20, Jcr4S15930.10, Jcr4S02256.80, Jcr4S02719.20, Jcr4S03069.30,
Jcr4S01269.70, Jcr4S05114.30, Jcr4S06922.20, Jcr4S08218.20, Jcr4S07993.10, Jcr4S00155.60, Jcr4S01406.50, Jcr4S07677.10, Jcr4S08271.40, Jcr4S04178.30, Jcr4S00007.220, Jcr4S00531.10, Jcr4S00297.10, Jcr4S03491.20, Jcr4S00579.50, Jcr4S00006.90, Jcr4S05477.10, Jcr4S18677.10, Jcr4S13554.10, Jcr4S00885.20, Jcr4S00424.90, Jcr4S04337.20, Jcr4S03996.20, Jcr4U33232.10, Jcr4S08193.20,
Jcr4S01485.50, Jcr4S06869.30, Jcr4S00033.200, Jcr4S02405.80, Jcr4S14420.10, Jcr4S05094.20, Jcr4S00491.80, Jcr4U31689.10, Jcr4S16951.20, Jcr4S21556.30, Jcr4S01614.100, Jcr4S03895.20, Jcr4S13547.30, Jcr4S13029.30, Jcr4S05937.50, Jcr4U28797.10, Jcr4S04854.20, Jcr4S20546.30, Jcr4S00707.90, Jcr4S00668.20, Jcr4S00982.90, Jcr4U36339.10, Jcr4S03865.20, Jcr4S01749.60, Jcr4S01231.30,
Jcr4S12339.20, Jcr4S06141.40, Jcr4S25694.30, Jcr4S16018.20, Jcr4S11038.30, Jcr4S02113.30, Jcr4S01875.20, Jcr4S00012.40, Jcr4S01788.20, Jcr4U34537.10, Jcr4U34502.10, Jcr4S28367.20, Jcr4U35051.10, Jcr4S27610.10, Jcr4S23148.10, Jcr4S20426.20, Jcr4S17036.10, Jcr4S21583.10, Jcr4S00041.10, Jcr4U31632.10, Jcr4S18314.10, Jcr4S03055.40, Jcr4S05789.30, Jcr4U30589.10, Jcr4S01015.110,
Jcr4S05443.20, Jcr4S08284.10, Jcr4U30765.20, Jcr4S01794.20, Jcr4S26633.10, Jcr4S00573.50, Jcr4S00019.70, Jcr4S02485.10, Jcr4S00064.50, Jcr4S00021.330, Jcr4U29517.10, Jcr4S09431.20, Jcr4U29424.10, Jcr4S02321.70, Jcr4S13209.20, Jcr4S12254.20, Jcr4U28996.10, Jcr4S07191.10, Jcr4S10156.10, Jcr4S05829.10, Jcr4S04380.20, Jcr4U32642.10, Jcr4S14623.20, Jcr4S21443.20, Jcr4S04950.10,
Jcr4S01977.30, Jcr4S20675.10, Jcr4S04781.10, Jcr4S12098.10, Jcr4S04247.50, Jcr4S05122.10, Jcr4U28960.30, Jcr4S20737.30, Jcr4S00072.50, Jcr4S00514.150, Jcr4S08870.20, Jcr4S01448.50, Jcr4U33413.10, Jcr4S00866.50, Jcr4S07073.10, Jcr4S28564.30, Jcr4S27235.20, Jcr4S15944.10, Jcr4S01069.20, Jcr4S26821.10, Jcr4S01666.50, Jcr4S03221.20, Jcr4S04362.40, Jcr4S00856.60, Jcr4S04415.30,
Jcr4S16080.20, Jcr4S06273.30, Jcr4S09777.30, Jcr4S00491.70, Jcr4S25262.10, Jcr4S05725.20, Jcr4S07442.20, Jcr4S01052.40, Jcr4S00542.70, Jcr4S21599.10, Jcr4S07192.10, Jcr4S07124.20, Jcr4S19967.10, Jcr4S00823.20, Jcr4S20415.20, Jcr4S00776.110, Jcr4S11496.30, Jcr4S27815.10, Jcr4S18666.10, Jcr4S09110.20, Jcr4S20151.10, Jcr4S18020.10, Jcr4S26055.10, Jcr4S01141.30, Jcr4S02709.10,
Jcr4S03255.20, Jcr4S01813.50, Jcr4S27130.10, Jcr4S17694.10, Jcr4S03043.30, Jcr4S13079.20, Jcr4S13516.30, Jcr4U30906.10, Jcr4S00688.90, Jcr4U34538.10, Jcr4S17355.10, Jcr4S27172.20, Jcr4S00213.70, Jcr4S01573.50, Jcr4S04684.10, Jcr4U31025.20, Jcr4S01918.20, Jcr4S09810.10, Jcr4S16403.20, Jcr4S02362.80, Jcr4S08997.30, Jcr4S01019.30, Jcr4S10846.20, Jcr4S00408.20, Jcr4S01592.20,
Jcr4S02977.20, Jcr4S04643.20, Jcr4U29752.10, Jcr4U35999.10, Jcr4S06364.10, Jcr4S00719.140, Jcr4S00228.30, Jcr4U34300.10, Jcr4S18409.10, Jcr4U29371.10, Jcr4S02396.20, Jcr4S00594.60, Jcr4S02009.90, Jcr4S26244.10, Jcr4U31564.10, Jcr4S00108.230, Jcr4S26958.20, Jcr4S22344.10, Jcr4S09694.10, Jcr4S03762.50, Jcr4S07263.30, Jcr4U34809.10, Jcr4S13591.20, Jcr4S23924.10, Jcr4S02145.30,
Jcr4S07630.10, Jcr4S00844.20, Jcr4S27328.10, Jcr4S24804.10, Jcr4S26152.10, Jcr4S12884.10, Jcr4S04983.20, Jcr4S00240.30, Jcr4S15725.20, Jcr4S12260.10, Jcr4S07358.30, Jcr4U31005.50, Jcr4U29191.10, Jcr4S20190.10, Jcr4S09111.20, Jcr4S15928.20, Jcr4S01782.50, Jcr4S00122.200, Jcr4S00386.60, Jcr4S26786.30, Jcr4S15735.10, Jcr4S07005.20, Jcr4S00030.40, Jcr4S28210.10, Jcr4S00613.10,
Jcr4S09845.20, Jcr4S00101.90, Jcr4S00447.20, Jcr4S06524.20, Jcr4S03420.60, Jcr4S19376.10, Jcr4S00938.30, Jcr4S00831.20, Jcr4S21535.40, Jcr4S01180.50, Jcr4S00563.10, Jcr4S01557.20, Jcr4S07645.10, Jcr4S10984.10, Jcr4S24556.10, Jcr4S20667.10, Jcr4S16616.10, Jcr4S06248.20, Jcr4S19688.20, Jcr4S01727.30, Jcr4S20566.10, Jcr4S04166.30, Jcr4S20365.20, Jcr4S03632.20, Jcr4S14705.10,
Jcr4S01394.40, Jcr4S11130.10, Jcr4S03420.40, Jcr4S00100.150, Jcr4S07191.20, Jcr4S00601.60, Jcr4S09313.10, Jcr4S03006.10, Jcr4S09929.10, Jcr4S24746.10, Jcr4S01152.20, Jcr4S19697.30, Jcr4S26685.10, Jcr4S08558.10, Jcr4S10823.20, Jcr4S04981.10, Jcr4S11886.30, Jcr4S08087.10, Jcr4S17027.20, Jcr4U33343.10, Jcr4S18863.10, Jcr4U29224.20, Jcr4S02887.10, Jcr4S26396.10, Jcr4S00155.100,
Jcr4S12441.10, Jcr4S00192.50, Jcr4S28466.10, Jcr4S00491.60, Jcr4S16605.10, Jcr4S08005.10, Jcr4S27533.10, Jcr4U34546.10, Jcr4S09158.30, Jcr4S01853.40, Jcr4S01547.20, Jcr4S05932.30, Jcr4S09408.60, Jcr4S26767.10, Jcr4S09709.30, Jcr4S09032.20, Jcr4U31184.20, Jcr4S12791.10, Jcr4S00190.60, Jcr4S25840.10, Jcr4S04647.30, Jcr4S02543.20, Jcr4S00409.60, Jcr4U34587.10, Jcr4S09797.20,
Jcr4S03467.20, Jcr4S28665.30, Jcr4S01361.50, Jcr4S19277.10, Jcr4S02989.30, Jcr4S01764.50, Jcr4S23455.10, Jcr4S00002.130, Jcr4S08552.30, Jcr4S06572.10, Jcr4S05612.30, Jcr4S14595.10, Jcr4S00126.60, Jcr4S00851.50, Jcr4S06475.10, Jcr4U34133.10, Jcr4S02130.40, Jcr4S09472.10, Jcr4U29459.10, Jcr4S01675.20, Jcr4S01274.70, Jcr4S13058.40, Jcr4S22749.10, Jcr4S08790.10, Jcr4S26765.10,
Jcr4S21287.20, Jcr4S00055.90, Jcr4S18076.10, Jcr4S06804.10, Jcr4S11442.10, Jcr4U29443.30, Jcr4S06403.10, Jcr4S01338.90, Jcr4S04757.10, Jcr4S00189.20, Jcr4S08552.20, Jcr4S00680.110, Jcr4S00402.50, Jcr4S06103.20, Jcr4S00135.180, Jcr4S04804.10, Jcr4S04079.50, Jcr4S01174.10, Jcr4S18153.10, Jcr4S04417.20, Jcr4S26003.10, Jcr4U34579.10, Jcr4S10818.10, Jcr4S20370.30, Jcr4S26316.10,
Jcr4S03394.10, Jcr4S06351.40, Jcr4S05104.10, Jcr4S08141.10, Jcr4S01927.50, Jcr4S26565.40, Jcr4S03255.30, Jcr4S13215.20, Jcr4S04135.40, Jcr4S00377.70, Jcr4S00508.50, Jcr4S07000.10, Jcr4U29499.10, Jcr4S14203.10, Jcr4S07282.10, Jcr4S08015.30, Jcr4S13672.20, Jcr4S27364.10, Jcr4S09873.20
